Organism: Helianthus annuus
Source: MapMan bin assignment (PLAZA 5.0)

Genes assigned to this bin (9):
HanXRQChr14g0430071, HanXRQChr15g0478371, HanXRQChr17g0544341, HanXRQChr13g0389051, HanXRQChr04g0109581, HanXRQChr12g0368141, HanXRQChr17g0567461, HanXRQChr17g0555261, HanXRQChr17g0534701

MapMan bin: Carbohydrate metabolism > sucrose metabolism > degradation > invertase activities > alkaline sucrose-specific invertase (CIN)
Identifier: 3.1.4.1.3
Parent bin: Carbohydrate metabolism > sucrose metabolism > degradation > invertase activities
